# Amino sugar and nucleotide sugar metabolism - Fructilactobacillus carniphilus
KEGG pathway fcp00520
Organism: Fructilactobacillus carniphilus (Prokaryotes > Bacteria > Bacilli > Fructilactobacillus)
Derived from the reference map by orthology, which does not show that the pathway is active here.
Only part of this genome's gene assignments is listed here.
Class: Metabolism > Glycan biosynthesis and metabolism

## UDP-MurNAc biosynthesis, Fru-6P => UDP-MurNAc (module M00995, complete in this genome)
1) D-Fructose 6-phosphate => D-Glucosamine 6-phosphate. L-Glutamine + D-Fructose 6-phosphate <=> L-Glutamate + D-Glucosamine 6-phosphate (R00768, EC 2.6.1.16). Catalysed by glutamine---fructose-6-phosphate transaminase (isomerizing): glmS (M3M37_04060).
2) D-Glucosamine 6-phosphate <=> alpha-D-Glucosamine 1-phosphate. alpha-D-Glucosamine 1-phosphate <=> D-Glucosamine 6-phosphate (R02060, EC 5.4.2.10). Catalysed by phosphoglucosamine mutase: glmM (M3M37_04065).
3) alpha-D-Glucosamine 1-phosphate => N-Acetyl-alpha-D-glucosamine 1-phosphate. Acetyl-CoA + alpha-D-Glucosamine 1-phosphate <=> CoA + N-Acetyl-alpha-D-glucosamine 1-phosphate (R05332, EC 2.3.1.157). Catalysed by bifunctional UDP-N-acetylglucosamine pyrophosphorylase / glucosamine-1-phosphate N-acetyltransferase: glmU (M3M37_04735).
4) N-Acetyl-alpha-D-glucosamine 1-phosphate => UDP-N-acetyl-alpha-D-glucosamine. UTP + N-Acetyl-alpha-D-glucosamine 1-phosphate <=> Diphosphate + UDP-N-acetyl-alpha-D-glucosamine (R00416, EC 2.7.7.23). Catalysed by bifunctional UDP-N-acetylglucosamine pyrophosphorylase / glucosamine-1-phosphate N-acetyltransferase: glmU.
5) UDP-N-acetyl-alpha-D-glucosamine => UDP-N-acetyl-3-(1-carboxyvinyl)-D-glucosamine. Reaction R00660.
6) UDP-N-acetyl-3-(1-carboxyvinyl)-D-glucosamine => UDP-N-acetylmuramate. UDP-N-acetylmuramate + NAD+ <=> UDP-N-acetyl-3-(1-carboxyvinyl)-D-glucosamine + NADH + H+ (R03191, EC 1.3.1.98). Catalysed by UDP-N-acetylmuramate dehydrogenase: murB (M3M37_04085). Alternatively: UDP-N-acetylmuramate + NADP+ <=> UDP-N-acetyl-3-(1-carboxyvinyl)-D-glucosamine + NADPH + H+ (R03192, EC 1.3.1.98). Catalysed by UDP-N-acetylmuramate dehydrogenase: murB.

## UDP-Glc biosynthesis, Glc => UDP-Glc (module M00549, complete in this genome)
1) alpha-D-Glucose => alpha-D-Glucose 6-phosphate. ATP + alpha-D-Glucose <=> ADP + alpha-D-Glucose 6-phosphate (R01786, EC 2.7.1.2). Catalysed by glucokinase: M3M37_02820.
2) alpha-D-Glucose 6-phosphate <=> D-Glucose 1-phosphate. Reaction R00959.
3) D-Glucose 1-phosphate <=> UDP-glucose. UTP + D-Glucose 1-phosphate <=> Diphosphate + UDP-glucose (R00289, EC 2.7.7.9). Catalysed by UTP--glucose-1-phosphate uridylyltransferase: galU (M3M37_05770).

## UDP-Galf biosynthesis, UDP-Glc => UDP-Galf (module M01004, complete in this genome)
1) UDP-glucose <=> UDP-alpha-D-galactose (R00291, EC 5.1.3.2). Catalysed by UDP-glucose 4-epimerase: galE (M3M37_05565).
2) UDP-alpha-D-galactose <=> UDP-alpha-D-galactofuranose (R00505, EC 5.4.99.9). Catalysed by UDP-galactopyranose mutase: glf (M3M37_05695).

## Further reactions
- UDP-L-arabinose <=> UDP-L-arabinofuranose (R09009, EC 5.4.99.9). Catalysed by UDP-galactopyranose mutase: glf.

## Modules complete in this genome
- UDP-Glc biosynthesis, Glc => UDP-Glc (M00549)
- UDP-GlcNAc biosynthesis, prokaryotes, Fru-6P => UDP-GlcNAc (M00909)
- UDP-MurNAc biosynthesis, Fru-6P => UDP-MurNAc (M00995)
- UDP-Galf biosynthesis, UDP-Glc => UDP-Galf (M01004)
